Reactions with no subsystem in Saccharomyces eubayanus (part 9 of 19)
Subsystem of ecModel_batch_curated (Yeast-Species-GEMs, ec_Saccharomyces_eubayanus_GEM), a genome-scale metabolic model of Saccharomyces eubayanus. It holds 3516 reactions and 650 genes.

reaction | equation | compartment | EC | gene rule | PMID
phosphatidylethanolamine (1-16:1, 2-16:1) transport, ER membrane-lipid particle (reversible) | phosphatidylethanolamine (1-16:1, 2-16:1) [lipid particle] -> phosphatidylethanolamine (1-16:1, 2-16:1) [endoplasmic reticulum membrane] | several | - | - | -
phosphatidylethanolamine (1-16:1, 2-16:1) transport, mitochondrial membrane-ER membrane (reversible) | phosphatidylethanolamine (1-16:1, 2-16:1) [endoplasmic reticulum membrane] -> phosphatidylethanolamine (1-16:1, 2-16:1) [mitochondrial membrane] | several | - | - | -
phosphatidylethanolamine (1-16:1, 2-16:1) transport, mitochondrial membrane-ER membrane | phosphatidylethanolamine (1-16:1, 2-16:1) [mitochondrial membrane] -> phosphatidylethanolamine (1-16:1, 2-16:1) [endoplasmic reticulum membrane] | several | - | - | -
phosphatidylethanolamine (1-16:1, 2-16:1) transport, vacuolar membrane-ER membrane (reversible) | phosphatidylethanolamine (1-16:1, 2-16:1) [endoplasmic reticulum membrane] -> phosphatidylethanolamine (1-16:1, 2-16:1) [vacuolar membrane] | several | - | - | -
phosphatidylethanolamine (1-16:1, 2-16:1) transport, vacuolar membrane-ER membrane | phosphatidylethanolamine (1-16:1, 2-16:1) [vacuolar membrane] -> phosphatidylethanolamine (1-16:1, 2-16:1) [endoplasmic reticulum membrane] | several | - | - | -
phosphatidylethanolamine (1-16:1, 2-16:1) transport, ER membrane-cell envelope (arm) | phosphatidylethanolamine (1-16:1, 2-16:1) -> pmet_r_3886 | endoplasmic reticulum membrane | - | A0A0L8RL89_SACEU or A0A0L8RNC1_SACEU or A0A0L8RPX7_SACEU | -
phosphatidylethanolamine (1-16:1, 2-16:1) transport, ER membrane-cell envelope (No1) | 1.0288e-10 prot_A0A0L8RL89 [cytoplasm] + pmet_r_3886 [endoplasmic reticulum membrane] -> phosphatidylethanolamine (1-16:1, 2-16:1) [cell envelope] | several | - | A0A0L8RL89_SACEU | -
phosphatidylethanolamine (1-16:1, 2-16:1) transport, ER membrane-cell envelope (reversible) (arm) | phosphatidylethanolamine (1-16:1, 2-16:1) -> pmet_r_3886_REV | cell envelope | - | A0A0L8RL89_SACEU or A0A0L8RNC1_SACEU or A0A0L8RPX7_SACEU | -
phosphatidylethanolamine (1-16:1, 2-16:1) transport, ER membrane-cell envelope (reversible) (No1) | 1.0288e-10 prot_A0A0L8RL89 [cytoplasm] + pmet_r_3886_REV [cell envelope] -> phosphatidylethanolamine (1-16:1, 2-16:1) [endoplasmic reticulum membrane] | several | - | A0A0L8RL89_SACEU | -
phosphatidylethanolamine (1-16:1, 2-16:1) transport, Golgi membrane-ER membrane (reversible) (arm) | phosphatidylethanolamine (1-16:1, 2-16:1) -> pmet_r_3822_REV | endoplasmic reticulum membrane | - | A0A0L8RL89_SACEU or A0A0L8RNC1_SACEU or A0A0L8RPX7_SACEU | -
phosphatidylethanolamine (1-16:1, 2-16:1) transport, Golgi membrane-ER membrane (reversible) (No1) | 1.0288e-10 prot_A0A0L8RL89 [cytoplasm] + pmet_r_3822_REV [endoplasmic reticulum membrane] -> phosphatidylethanolamine (1-16:1, 2-16:1) [Golgi membrane] | several | - | A0A0L8RL89_SACEU | -
phosphatidylethanolamine (1-16:1, 2-16:1) transport, Golgi membrane-ER membrane (arm) | phosphatidylethanolamine (1-16:1, 2-16:1) -> pmet_r_3822 | Golgi membrane | - | A0A0L8RL89_SACEU or A0A0L8RNC1_SACEU or A0A0L8RPX7_SACEU | -
phosphatidylethanolamine (1-16:1, 2-16:1) transport, Golgi membrane-ER membrane (No2) | 1.0288e-10 prot_A0A0L8RNC1 [cytoplasm] + pmet_r_3822 [Golgi membrane] -> phosphatidylethanolamine (1-16:1, 2-16:1) [endoplasmic reticulum membrane] | several | - | A0A0L8RNC1_SACEU | -
phosphatidylethanolamine (1-16:1, 2-16:1) transport, Golgi membrane-ER membrane (No3) | 1.0288e-10 prot_A0A0L8RPX7 [cytoplasm] + pmet_r_3822 [Golgi membrane] -> phosphatidylethanolamine (1-16:1, 2-16:1) [endoplasmic reticulum membrane] | several | - | A0A0L8RPX7_SACEU | -
phosphatidylethanolamine (1-16:1, 2-16:1) transport, Golgi membrane-ER membrane (reversible) (No2) | 1.0288e-10 prot_A0A0L8RNC1 [cytoplasm] + pmet_r_3822_REV [endoplasmic reticulum membrane] -> phosphatidylethanolamine (1-16:1, 2-16:1) [Golgi membrane] | several | - | A0A0L8RNC1_SACEU | -
phosphatidylethanolamine (1-16:1, 2-16:1) transport, Golgi membrane-ER membrane (reversible) (No3) | 1.0288e-10 prot_A0A0L8RPX7 [cytoplasm] + pmet_r_3822_REV [endoplasmic reticulum membrane] -> phosphatidylethanolamine (1-16:1, 2-16:1) [Golgi membrane] | several | - | A0A0L8RPX7_SACEU | -
phosphatidylethanolamine (1-16:1, 2-16:1) transport, ER membrane-cell envelope (reversible) (No2) | 1.0288e-10 prot_A0A0L8RNC1 [cytoplasm] + pmet_r_3886_REV [cell envelope] -> phosphatidylethanolamine (1-16:1, 2-16:1) [endoplasmic reticulum membrane] | several | - | A0A0L8RNC1_SACEU | -
phosphatidylethanolamine (1-16:1, 2-16:1) transport, ER membrane-cell envelope (reversible) (No3) | 1.0288e-10 prot_A0A0L8RPX7 [cytoplasm] + pmet_r_3886_REV [cell envelope] -> phosphatidylethanolamine (1-16:1, 2-16:1) [endoplasmic reticulum membrane] | several | - | A0A0L8RPX7_SACEU | -
phosphatidylethanolamine (1-16:1, 2-16:1) transport, ER membrane-cell envelope (No2) | 1.0288e-10 prot_A0A0L8RNC1 [cytoplasm] + pmet_r_3886 [endoplasmic reticulum membrane] -> phosphatidylethanolamine (1-16:1, 2-16:1) [cell envelope] | several | - | A0A0L8RNC1_SACEU | -
phosphatidylethanolamine (1-16:1, 2-16:1) transport, ER membrane-cell envelope (No3) | 1.0288e-10 prot_A0A0L8RPX7 [cytoplasm] + pmet_r_3886 [endoplasmic reticulum membrane] -> phosphatidylethanolamine (1-16:1, 2-16:1) [cell envelope] | several | - | A0A0L8RPX7_SACEU | -
phosphatidylethanolamine (1-18:0, 2-16:1) transport, Golgi membrane-ER membrane (No1) | 1.0288e-10 prot_A0A0L8RL89 [cytoplasm] + pmet_r_3823 [Golgi membrane] -> phosphatidylethanolamine (1-18:0, 2-16:1) [endoplasmic reticulum membrane] | several | - | A0A0L8RL89_SACEU | -
phosphatidylethanolamine (1-18:0, 2-16:1) [endoplasmic reticulum membrane] SLIME rxn | phosphatidylethanolamine (1-18:0, 2-16:1) [endoplasmic reticulum membrane] -> 0.718008 phosphatidylethanolamine backbone [endoplasmic reticulum membrane] + 0.254413 C16:1 chain [cytoplasm] + 0.284483 C18:0 chain [cytoplasm] | several | - | - | -
phosphatidylethanolamine (1-18:0, 2-16:1) transport, ER membrane-lipid particle | phosphatidylethanolamine (1-18:0, 2-16:1) [endoplasmic reticulum membrane] -> phosphatidylethanolamine (1-18:0, 2-16:1) [lipid particle] | several | - | - | -
phosphatidylethanolamine (1-18:0, 2-16:1) transport, ER membrane-lipid particle (reversible) | phosphatidylethanolamine (1-18:0, 2-16:1) [lipid particle] -> phosphatidylethanolamine (1-18:0, 2-16:1) [endoplasmic reticulum membrane] | several | - | - | -
phosphatidylethanolamine (1-18:0, 2-16:1) transport, mitochondrial membrane-ER membrane (reversible) | phosphatidylethanolamine (1-18:0, 2-16:1) [endoplasmic reticulum membrane] -> phosphatidylethanolamine (1-18:0, 2-16:1) [mitochondrial membrane] | several | - | - | -
phosphatidylethanolamine (1-18:0, 2-16:1) transport, mitochondrial membrane-ER membrane | phosphatidylethanolamine (1-18:0, 2-16:1) [mitochondrial membrane] -> phosphatidylethanolamine (1-18:0, 2-16:1) [endoplasmic reticulum membrane] | several | - | - | -
phosphatidylethanolamine (1-18:0, 2-16:1) transport, vacuolar membrane-ER membrane (reversible) | phosphatidylethanolamine (1-18:0, 2-16:1) [endoplasmic reticulum membrane] -> phosphatidylethanolamine (1-18:0, 2-16:1) [vacuolar membrane] | several | - | - | -
phosphatidylethanolamine (1-18:0, 2-16:1) transport, vacuolar membrane-ER membrane | phosphatidylethanolamine (1-18:0, 2-16:1) [vacuolar membrane] -> phosphatidylethanolamine (1-18:0, 2-16:1) [endoplasmic reticulum membrane] | several | - | - | -
phosphatidylethanolamine (1-18:0, 2-16:1) transport, ER membrane-cell envelope (arm) | phosphatidylethanolamine (1-18:0, 2-16:1) -> pmet_r_3887 | endoplasmic reticulum membrane | - | A0A0L8RL89_SACEU or A0A0L8RNC1_SACEU or A0A0L8RPX7_SACEU | -
phosphatidylethanolamine (1-18:0, 2-16:1) transport, ER membrane-cell envelope (No1) | 1.0288e-10 prot_A0A0L8RL89 [cytoplasm] + pmet_r_3887 [endoplasmic reticulum membrane] -> phosphatidylethanolamine (1-18:0, 2-16:1) [cell envelope] | several | - | A0A0L8RL89_SACEU | -
phosphatidylethanolamine (1-18:0, 2-16:1) transport, ER membrane-cell envelope (reversible) (arm) | phosphatidylethanolamine (1-18:0, 2-16:1) -> pmet_r_3887_REV | cell envelope | - | A0A0L8RL89_SACEU or A0A0L8RNC1_SACEU or A0A0L8RPX7_SACEU | -
phosphatidylethanolamine (1-18:0, 2-16:1) transport, ER membrane-cell envelope (reversible) (No1) | 1.0288e-10 prot_A0A0L8RL89 [cytoplasm] + pmet_r_3887_REV [cell envelope] -> phosphatidylethanolamine (1-18:0, 2-16:1) [endoplasmic reticulum membrane] | several | - | A0A0L8RL89_SACEU | -
phosphatidylethanolamine (1-18:0, 2-16:1) transport, Golgi membrane-ER membrane (reversible) (arm) | phosphatidylethanolamine (1-18:0, 2-16:1) -> pmet_r_3823_REV | endoplasmic reticulum membrane | - | A0A0L8RL89_SACEU or A0A0L8RNC1_SACEU or A0A0L8RPX7_SACEU | -
phosphatidylethanolamine (1-18:0, 2-16:1) transport, Golgi membrane-ER membrane (reversible) (No1) | 1.0288e-10 prot_A0A0L8RL89 [cytoplasm] + pmet_r_3823_REV [endoplasmic reticulum membrane] -> phosphatidylethanolamine (1-18:0, 2-16:1) [Golgi membrane] | several | - | A0A0L8RL89_SACEU | -
phosphatidylethanolamine (1-18:0, 2-16:1) transport, Golgi membrane-ER membrane (arm) | phosphatidylethanolamine (1-18:0, 2-16:1) -> pmet_r_3823 | Golgi membrane | - | A0A0L8RL89_SACEU or A0A0L8RNC1_SACEU or A0A0L8RPX7_SACEU | -
phosphatidylethanolamine (1-18:0, 2-16:1) transport, Golgi membrane-ER membrane (No2) | 1.0288e-10 prot_A0A0L8RNC1 [cytoplasm] + pmet_r_3823 [Golgi membrane] -> phosphatidylethanolamine (1-18:0, 2-16:1) [endoplasmic reticulum membrane] | several | - | A0A0L8RNC1_SACEU | -
phosphatidylethanolamine (1-18:0, 2-16:1) transport, Golgi membrane-ER membrane (No3) | 1.0288e-10 prot_A0A0L8RPX7 [cytoplasm] + pmet_r_3823 [Golgi membrane] -> phosphatidylethanolamine (1-18:0, 2-16:1) [endoplasmic reticulum membrane] | several | - | A0A0L8RPX7_SACEU | -
phosphatidylethanolamine (1-18:0, 2-16:1) transport, Golgi membrane-ER membrane (reversible) (No2) | 1.0288e-10 prot_A0A0L8RNC1 [cytoplasm] + pmet_r_3823_REV [endoplasmic reticulum membrane] -> phosphatidylethanolamine (1-18:0, 2-16:1) [Golgi membrane] | several | - | A0A0L8RNC1_SACEU | -
phosphatidylethanolamine (1-18:0, 2-16:1) transport, Golgi membrane-ER membrane (reversible) (No3) | 1.0288e-10 prot_A0A0L8RPX7 [cytoplasm] + pmet_r_3823_REV [endoplasmic reticulum membrane] -> phosphatidylethanolamine (1-18:0, 2-16:1) [Golgi membrane] | several | - | A0A0L8RPX7_SACEU | -
phosphatidylethanolamine (1-18:0, 2-16:1) transport, ER membrane-cell envelope (reversible) (No2) | 1.0288e-10 prot_A0A0L8RNC1 [cytoplasm] + pmet_r_3887_REV [cell envelope] -> phosphatidylethanolamine (1-18:0, 2-16:1) [endoplasmic reticulum membrane] | several | - | A0A0L8RNC1_SACEU | -
phosphatidylethanolamine (1-18:0, 2-16:1) transport, ER membrane-cell envelope (reversible) (No3) | 1.0288e-10 prot_A0A0L8RPX7 [cytoplasm] + pmet_r_3887_REV [cell envelope] -> phosphatidylethanolamine (1-18:0, 2-16:1) [endoplasmic reticulum membrane] | several | - | A0A0L8RPX7_SACEU | -
phosphatidylethanolamine (1-18:0, 2-16:1) transport, ER membrane-cell envelope (No2) | 1.0288e-10 prot_A0A0L8RNC1 [cytoplasm] + pmet_r_3887 [endoplasmic reticulum membrane] -> phosphatidylethanolamine (1-18:0, 2-16:1) [cell envelope] | several | - | A0A0L8RNC1_SACEU | -
phosphatidylethanolamine (1-18:0, 2-16:1) transport, ER membrane-cell envelope (No3) | 1.0288e-10 prot_A0A0L8RPX7 [cytoplasm] + pmet_r_3887 [endoplasmic reticulum membrane] -> phosphatidylethanolamine (1-18:0, 2-16:1) [cell envelope] | several | - | A0A0L8RPX7_SACEU | -
phosphatidylethanolamine (1-18:1, 2-16:1) transport, Golgi membrane-ER membrane (No1) | 1.0288e-10 prot_A0A0L8RL89 [cytoplasm] + pmet_r_3824 [Golgi membrane] -> phosphatidylethanolamine (1-18:1, 2-16:1) [endoplasmic reticulum membrane] | several | - | A0A0L8RL89_SACEU | -
phosphatidylethanolamine (1-18:1, 2-16:1) [endoplasmic reticulum membrane] SLIME rxn | phosphatidylethanolamine (1-18:1, 2-16:1) [endoplasmic reticulum membrane] -> 0.715992 phosphatidylethanolamine backbone [endoplasmic reticulum membrane] + 0.254413 C16:1 chain [cytoplasm] + 0.282467 C18:1 chain [cytoplasm] | several | - | - | -
phosphatidylethanolamine (1-18:1, 2-16:1) transport, ER membrane-lipid particle | phosphatidylethanolamine (1-18:1, 2-16:1) [endoplasmic reticulum membrane] -> phosphatidylethanolamine (1-18:1, 2-16:1) [lipid particle] | several | - | - | -
phosphatidylethanolamine (1-18:1, 2-16:1) transport, ER membrane-lipid particle (reversible) | phosphatidylethanolamine (1-18:1, 2-16:1) [lipid particle] -> phosphatidylethanolamine (1-18:1, 2-16:1) [endoplasmic reticulum membrane] | several | - | - | -
phosphatidylethanolamine (1-18:1, 2-16:1) transport, mitochondrial membrane-ER membrane (reversible) | phosphatidylethanolamine (1-18:1, 2-16:1) [endoplasmic reticulum membrane] -> phosphatidylethanolamine (1-18:1, 2-16:1) [mitochondrial membrane] | several | - | - | -
phosphatidylethanolamine (1-18:1, 2-16:1) transport, mitochondrial membrane-ER membrane | phosphatidylethanolamine (1-18:1, 2-16:1) [mitochondrial membrane] -> phosphatidylethanolamine (1-18:1, 2-16:1) [endoplasmic reticulum membrane] | several | - | - | -
phosphatidylethanolamine (1-18:1, 2-16:1) transport, vacuolar membrane-ER membrane (reversible) | phosphatidylethanolamine (1-18:1, 2-16:1) [endoplasmic reticulum membrane] -> phosphatidylethanolamine (1-18:1, 2-16:1) [vacuolar membrane] | several | - | - | -
phosphatidylethanolamine (1-18:1, 2-16:1) transport, vacuolar membrane-ER membrane | phosphatidylethanolamine (1-18:1, 2-16:1) [vacuolar membrane] -> phosphatidylethanolamine (1-18:1, 2-16:1) [endoplasmic reticulum membrane] | several | - | - | -
phosphatidylethanolamine (1-18:1, 2-16:1) transport, ER membrane-cell envelope (arm) | phosphatidylethanolamine (1-18:1, 2-16:1) -> pmet_r_3888 | endoplasmic reticulum membrane | - | A0A0L8RL89_SACEU or A0A0L8RNC1_SACEU or A0A0L8RPX7_SACEU | -
phosphatidylethanolamine (1-18:1, 2-16:1) transport, ER membrane-cell envelope (No1) | 1.0288e-10 prot_A0A0L8RL89 [cytoplasm] + pmet_r_3888 [endoplasmic reticulum membrane] -> phosphatidylethanolamine (1-18:1, 2-16:1) [cell envelope] | several | - | A0A0L8RL89_SACEU | -
phosphatidylethanolamine (1-18:1, 2-16:1) transport, ER membrane-cell envelope (reversible) (arm) | phosphatidylethanolamine (1-18:1, 2-16:1) -> pmet_r_3888_REV | cell envelope | - | A0A0L8RL89_SACEU or A0A0L8RNC1_SACEU or A0A0L8RPX7_SACEU | -
phosphatidylethanolamine (1-18:1, 2-16:1) transport, ER membrane-cell envelope (reversible) (No1) | 1.0288e-10 prot_A0A0L8RL89 [cytoplasm] + pmet_r_3888_REV [cell envelope] -> phosphatidylethanolamine (1-18:1, 2-16:1) [endoplasmic reticulum membrane] | several | - | A0A0L8RL89_SACEU | -
phosphatidylethanolamine (1-18:1, 2-16:1) transport, Golgi membrane-ER membrane (reversible) (arm) | phosphatidylethanolamine (1-18:1, 2-16:1) -> pmet_r_3824_REV | endoplasmic reticulum membrane | - | A0A0L8RL89_SACEU or A0A0L8RNC1_SACEU or A0A0L8RPX7_SACEU | -
phosphatidylethanolamine (1-18:1, 2-16:1) transport, Golgi membrane-ER membrane (reversible) (No1) | 1.0288e-10 prot_A0A0L8RL89 [cytoplasm] + pmet_r_3824_REV [endoplasmic reticulum membrane] -> phosphatidylethanolamine (1-18:1, 2-16:1) [Golgi membrane] | several | - | A0A0L8RL89_SACEU | -
phosphatidylethanolamine (1-18:1, 2-16:1) transport, Golgi membrane-ER membrane (arm) | phosphatidylethanolamine (1-18:1, 2-16:1) -> pmet_r_3824 | Golgi membrane | - | A0A0L8RL89_SACEU or A0A0L8RNC1_SACEU or A0A0L8RPX7_SACEU | -
phosphatidylethanolamine (1-18:1, 2-16:1) transport, Golgi membrane-ER membrane (No2) | 1.0288e-10 prot_A0A0L8RNC1 [cytoplasm] + pmet_r_3824 [Golgi membrane] -> phosphatidylethanolamine (1-18:1, 2-16:1) [endoplasmic reticulum membrane] | several | - | A0A0L8RNC1_SACEU | -
phosphatidylethanolamine (1-18:1, 2-16:1) transport, Golgi membrane-ER membrane (No3) | 1.0288e-10 prot_A0A0L8RPX7 [cytoplasm] + pmet_r_3824 [Golgi membrane] -> phosphatidylethanolamine (1-18:1, 2-16:1) [endoplasmic reticulum membrane] | several | - | A0A0L8RPX7_SACEU | -
phosphatidylethanolamine (1-18:1, 2-16:1) transport, Golgi membrane-ER membrane (reversible) (No2) | 1.0288e-10 prot_A0A0L8RNC1 [cytoplasm] + pmet_r_3824_REV [endoplasmic reticulum membrane] -> phosphatidylethanolamine (1-18:1, 2-16:1) [Golgi membrane] | several | - | A0A0L8RNC1_SACEU | -
phosphatidylethanolamine (1-18:1, 2-16:1) transport, Golgi membrane-ER membrane (reversible) (No3) | 1.0288e-10 prot_A0A0L8RPX7 [cytoplasm] + pmet_r_3824_REV [endoplasmic reticulum membrane] -> phosphatidylethanolamine (1-18:1, 2-16:1) [Golgi membrane] | several | - | A0A0L8RPX7_SACEU | -
phosphatidylethanolamine (1-18:1, 2-16:1) transport, ER membrane-cell envelope (reversible) (No2) | 1.0288e-10 prot_A0A0L8RNC1 [cytoplasm] + pmet_r_3888_REV [cell envelope] -> phosphatidylethanolamine (1-18:1, 2-16:1) [endoplasmic reticulum membrane] | several | - | A0A0L8RNC1_SACEU | -
phosphatidylethanolamine (1-18:1, 2-16:1) transport, ER membrane-cell envelope (reversible) (No3) | 1.0288e-10 prot_A0A0L8RPX7 [cytoplasm] + pmet_r_3888_REV [cell envelope] -> phosphatidylethanolamine (1-18:1, 2-16:1) [endoplasmic reticulum membrane] | several | - | A0A0L8RPX7_SACEU | -
phosphatidylethanolamine (1-18:1, 2-16:1) transport, ER membrane-cell envelope (No2) | 1.0288e-10 prot_A0A0L8RNC1 [cytoplasm] + pmet_r_3888 [endoplasmic reticulum membrane] -> phosphatidylethanolamine (1-18:1, 2-16:1) [cell envelope] | several | - | A0A0L8RNC1_SACEU | -
phosphatidylethanolamine (1-18:1, 2-16:1) transport, ER membrane-cell envelope (No3) | 1.0288e-10 prot_A0A0L8RPX7 [cytoplasm] + pmet_r_3888 [endoplasmic reticulum membrane] -> phosphatidylethanolamine (1-18:1, 2-16:1) [cell envelope] | several | - | A0A0L8RPX7_SACEU | -
phosphatidylethanolamine (1-16:0, 2-18:1) transport, Golgi membrane-ER membrane (No1) | 1.0288e-10 prot_A0A0L8RL89 [cytoplasm] + pmet_r_3825 [Golgi membrane] -> phosphatidylethanolamine (1-16:0, 2-18:1) [endoplasmic reticulum membrane] | several | - | A0A0L8RL89_SACEU | -
phosphatidylethanolamine (1-16:0, 2-18:1) [endoplasmic reticulum membrane] SLIME rxn | phosphatidylethanolamine (1-16:0, 2-18:1) [endoplasmic reticulum membrane] -> 0.718008 phosphatidylethanolamine backbone [endoplasmic reticulum membrane] + 0.256429 C16:0 chain [cytoplasm] + 0.282467 C18:1 chain [cytoplasm] | several | - | - | -
phosphatidylethanolamine (1-16:0, 2-18:1) transport, ER membrane-lipid particle | phosphatidylethanolamine (1-16:0, 2-18:1) [endoplasmic reticulum membrane] -> phosphatidylethanolamine (1-16:0, 2-18:1) [lipid particle] | several | - | - | -
phosphatidylethanolamine (1-16:0, 2-18:1) transport, ER membrane-lipid particle (reversible) | phosphatidylethanolamine (1-16:0, 2-18:1) [lipid particle] -> phosphatidylethanolamine (1-16:0, 2-18:1) [endoplasmic reticulum membrane] | several | - | - | -
phosphatidylethanolamine (1-16:0, 2-18:1) transport, mitochondrial membrane-ER membrane (reversible) | phosphatidylethanolamine (1-16:0, 2-18:1) [endoplasmic reticulum membrane] -> phosphatidylethanolamine (1-16:0, 2-18:1) [mitochondrial membrane] | several | - | - | -
phosphatidylethanolamine (1-16:0, 2-18:1) transport, mitochondrial membrane-ER membrane | phosphatidylethanolamine (1-16:0, 2-18:1) [mitochondrial membrane] -> phosphatidylethanolamine (1-16:0, 2-18:1) [endoplasmic reticulum membrane] | several | - | - | -
phosphatidylethanolamine (1-16:0, 2-18:1) transport, vacuolar membrane-ER membrane (reversible) | phosphatidylethanolamine (1-16:0, 2-18:1) [endoplasmic reticulum membrane] -> phosphatidylethanolamine (1-16:0, 2-18:1) [vacuolar membrane] | several | - | - | -
phosphatidylethanolamine (1-16:0, 2-18:1) transport, vacuolar membrane-ER membrane | phosphatidylethanolamine (1-16:0, 2-18:1) [vacuolar membrane] -> phosphatidylethanolamine (1-16:0, 2-18:1) [endoplasmic reticulum membrane] | several | - | - | -
phosphatidylethanolamine (1-16:0, 2-18:1) transport, ER membrane-cell envelope (arm) | phosphatidylethanolamine (1-16:0, 2-18:1) -> pmet_r_3889 | endoplasmic reticulum membrane | - | A0A0L8RL89_SACEU or A0A0L8RNC1_SACEU or A0A0L8RPX7_SACEU | -
phosphatidylethanolamine (1-16:0, 2-18:1) transport, ER membrane-cell envelope (No1) | 1.0288e-10 prot_A0A0L8RL89 [cytoplasm] + pmet_r_3889 [endoplasmic reticulum membrane] -> phosphatidylethanolamine (1-16:0, 2-18:1) [cell envelope] | several | - | A0A0L8RL89_SACEU | -
phosphatidylethanolamine (1-16:0, 2-18:1) transport, ER membrane-cell envelope (reversible) (arm) | phosphatidylethanolamine (1-16:0, 2-18:1) -> pmet_r_3889_REV | cell envelope | - | A0A0L8RL89_SACEU or A0A0L8RNC1_SACEU or A0A0L8RPX7_SACEU | -
phosphatidylethanolamine (1-16:0, 2-18:1) transport, ER membrane-cell envelope (reversible) (No1) | 1.0288e-10 prot_A0A0L8RL89 [cytoplasm] + pmet_r_3889_REV [cell envelope] -> phosphatidylethanolamine (1-16:0, 2-18:1) [endoplasmic reticulum membrane] | several | - | A0A0L8RL89_SACEU | -
phosphatidylethanolamine (1-16:0, 2-18:1) transport, Golgi membrane-ER membrane (reversible) (arm) | phosphatidylethanolamine (1-16:0, 2-18:1) -> pmet_r_3825_REV | endoplasmic reticulum membrane | - | A0A0L8RL89_SACEU or A0A0L8RNC1_SACEU or A0A0L8RPX7_SACEU | -
phosphatidylethanolamine (1-16:0, 2-18:1) transport, Golgi membrane-ER membrane (reversible) (No1) | 1.0288e-10 prot_A0A0L8RL89 [cytoplasm] + pmet_r_3825_REV [endoplasmic reticulum membrane] -> phosphatidylethanolamine (1-16:0, 2-18:1) [Golgi membrane] | several | - | A0A0L8RL89_SACEU | -
phosphatidylethanolamine (1-16:0, 2-18:1) transport, Golgi membrane-ER membrane (arm) | phosphatidylethanolamine (1-16:0, 2-18:1) -> pmet_r_3825 | Golgi membrane | - | A0A0L8RL89_SACEU or A0A0L8RNC1_SACEU or A0A0L8RPX7_SACEU | -
phosphatidylethanolamine (1-16:0, 2-18:1) transport, Golgi membrane-ER membrane (No2) | 1.0288e-10 prot_A0A0L8RNC1 [cytoplasm] + pmet_r_3825 [Golgi membrane] -> phosphatidylethanolamine (1-16:0, 2-18:1) [endoplasmic reticulum membrane] | several | - | A0A0L8RNC1_SACEU | -
phosphatidylethanolamine (1-16:0, 2-18:1) transport, Golgi membrane-ER membrane (No3) | 1.0288e-10 prot_A0A0L8RPX7 [cytoplasm] + pmet_r_3825 [Golgi membrane] -> phosphatidylethanolamine (1-16:0, 2-18:1) [endoplasmic reticulum membrane] | several | - | A0A0L8RPX7_SACEU | -
phosphatidylethanolamine (1-16:0, 2-18:1) transport, Golgi membrane-ER membrane (reversible) (No2) | 1.0288e-10 prot_A0A0L8RNC1 [cytoplasm] + pmet_r_3825_REV [endoplasmic reticulum membrane] -> phosphatidylethanolamine (1-16:0, 2-18:1) [Golgi membrane] | several | - | A0A0L8RNC1_SACEU | -
phosphatidylethanolamine (1-16:0, 2-18:1) transport, Golgi membrane-ER membrane (reversible) (No3) | 1.0288e-10 prot_A0A0L8RPX7 [cytoplasm] + pmet_r_3825_REV [endoplasmic reticulum membrane] -> phosphatidylethanolamine (1-16:0, 2-18:1) [Golgi membrane] | several | - | A0A0L8RPX7_SACEU | -
phosphatidylethanolamine (1-16:0, 2-18:1) transport, ER membrane-cell envelope (reversible) (No2) | 1.0288e-10 prot_A0A0L8RNC1 [cytoplasm] + pmet_r_3889_REV [cell envelope] -> phosphatidylethanolamine (1-16:0, 2-18:1) [endoplasmic reticulum membrane] | several | - | A0A0L8RNC1_SACEU | -
phosphatidylethanolamine (1-16:0, 2-18:1) transport, ER membrane-cell envelope (reversible) (No3) | 1.0288e-10 prot_A0A0L8RPX7 [cytoplasm] + pmet_r_3889_REV [cell envelope] -> phosphatidylethanolamine (1-16:0, 2-18:1) [endoplasmic reticulum membrane] | several | - | A0A0L8RPX7_SACEU | -
phosphatidylethanolamine (1-16:0, 2-18:1) transport, ER membrane-cell envelope (No2) | 1.0288e-10 prot_A0A0L8RNC1 [cytoplasm] + pmet_r_3889 [endoplasmic reticulum membrane] -> phosphatidylethanolamine (1-16:0, 2-18:1) [cell envelope] | several | - | A0A0L8RNC1_SACEU | -
phosphatidylethanolamine (1-16:0, 2-18:1) transport, ER membrane-cell envelope (No3) | 1.0288e-10 prot_A0A0L8RPX7 [cytoplasm] + pmet_r_3889 [endoplasmic reticulum membrane] -> phosphatidylethanolamine (1-16:0, 2-18:1) [cell envelope] | several | - | A0A0L8RPX7_SACEU | -
phosphatidylethanolamine (1-16:1, 2-18:1) transport, Golgi membrane-ER membrane (No1) | 1.0288e-10 prot_A0A0L8RL89 [cytoplasm] + pmet_r_3826 [Golgi membrane] -> phosphatidylethanolamine (1-16:1, 2-18:1) [endoplasmic reticulum membrane] | several | - | A0A0L8RL89_SACEU | -
phosphatidylethanolamine (1-16:1, 2-18:1) [endoplasmic reticulum membrane] SLIME rxn | phosphatidylethanolamine (1-16:1, 2-18:1) [endoplasmic reticulum membrane] -> 0.715992 phosphatidylethanolamine backbone [endoplasmic reticulum membrane] + 0.254413 C16:1 chain [cytoplasm] + 0.282467 C18:1 chain [cytoplasm] | several | - | - | -
phosphatidylethanolamine (1-16:1, 2-18:1) transport, ER membrane-lipid particle | phosphatidylethanolamine (1-16:1, 2-18:1) [endoplasmic reticulum membrane] -> phosphatidylethanolamine (1-16:1, 2-18:1) [lipid particle] | several | - | - | -
phosphatidylethanolamine (1-16:1, 2-18:1) transport, ER membrane-lipid particle (reversible) | phosphatidylethanolamine (1-16:1, 2-18:1) [lipid particle] -> phosphatidylethanolamine (1-16:1, 2-18:1) [endoplasmic reticulum membrane] | several | - | - | -
phosphatidylethanolamine (1-16:1, 2-18:1) transport, mitochondrial membrane-ER membrane (reversible) | phosphatidylethanolamine (1-16:1, 2-18:1) [endoplasmic reticulum membrane] -> phosphatidylethanolamine (1-16:1, 2-18:1) [mitochondrial membrane] | several | - | - | -
phosphatidylethanolamine (1-16:1, 2-18:1) transport, mitochondrial membrane-ER membrane | phosphatidylethanolamine (1-16:1, 2-18:1) [mitochondrial membrane] -> phosphatidylethanolamine (1-16:1, 2-18:1) [endoplasmic reticulum membrane] | several | - | - | -
phosphatidylethanolamine (1-16:1, 2-18:1) transport, vacuolar membrane-ER membrane (reversible) | phosphatidylethanolamine (1-16:1, 2-18:1) [endoplasmic reticulum membrane] -> phosphatidylethanolamine (1-16:1, 2-18:1) [vacuolar membrane] | several | - | - | -
phosphatidylethanolamine (1-16:1, 2-18:1) transport, vacuolar membrane-ER membrane | phosphatidylethanolamine (1-16:1, 2-18:1) [vacuolar membrane] -> phosphatidylethanolamine (1-16:1, 2-18:1) [endoplasmic reticulum membrane] | several | - | - | -
phosphatidylethanolamine (1-16:1, 2-18:1) transport, ER membrane-cell envelope (arm) | phosphatidylethanolamine (1-16:1, 2-18:1) -> pmet_r_3890 | endoplasmic reticulum membrane | - | A0A0L8RL89_SACEU or A0A0L8RNC1_SACEU or A0A0L8RPX7_SACEU | -
phosphatidylethanolamine (1-16:1, 2-18:1) transport, ER membrane-cell envelope (No1) | 1.0288e-10 prot_A0A0L8RL89 [cytoplasm] + pmet_r_3890 [endoplasmic reticulum membrane] -> phosphatidylethanolamine (1-16:1, 2-18:1) [cell envelope] | several | - | A0A0L8RL89_SACEU | -
phosphatidylethanolamine (1-16:1, 2-18:1) transport, ER membrane-cell envelope (reversible) (arm) | phosphatidylethanolamine (1-16:1, 2-18:1) -> pmet_r_3890_REV | cell envelope | - | A0A0L8RL89_SACEU or A0A0L8RNC1_SACEU or A0A0L8RPX7_SACEU | -
phosphatidylethanolamine (1-16:1, 2-18:1) transport, ER membrane-cell envelope (reversible) (No1) | 1.0288e-10 prot_A0A0L8RL89 [cytoplasm] + pmet_r_3890_REV [cell envelope] -> phosphatidylethanolamine (1-16:1, 2-18:1) [endoplasmic reticulum membrane] | several | - | A0A0L8RL89_SACEU | -
phosphatidylethanolamine (1-16:1, 2-18:1) transport, Golgi membrane-ER membrane (reversible) (arm) | phosphatidylethanolamine (1-16:1, 2-18:1) -> pmet_r_3826_REV | endoplasmic reticulum membrane | - | A0A0L8RL89_SACEU or A0A0L8RNC1_SACEU or A0A0L8RPX7_SACEU | -
phosphatidylethanolamine (1-16:1, 2-18:1) transport, Golgi membrane-ER membrane (reversible) (No1) | 1.0288e-10 prot_A0A0L8RL89 [cytoplasm] + pmet_r_3826_REV [endoplasmic reticulum membrane] -> phosphatidylethanolamine (1-16:1, 2-18:1) [Golgi membrane] | several | - | A0A0L8RL89_SACEU | -
phosphatidylethanolamine (1-16:1, 2-18:1) transport, Golgi membrane-ER membrane (arm) | phosphatidylethanolamine (1-16:1, 2-18:1) -> pmet_r_3826 | Golgi membrane | - | A0A0L8RL89_SACEU or A0A0L8RNC1_SACEU or A0A0L8RPX7_SACEU | -
phosphatidylethanolamine (1-16:1, 2-18:1) transport, Golgi membrane-ER membrane (No2) | 1.0288e-10 prot_A0A0L8RNC1 [cytoplasm] + pmet_r_3826 [Golgi membrane] -> phosphatidylethanolamine (1-16:1, 2-18:1) [endoplasmic reticulum membrane] | several | - | A0A0L8RNC1_SACEU | -
phosphatidylethanolamine (1-16:1, 2-18:1) transport, Golgi membrane-ER membrane (No3) | 1.0288e-10 prot_A0A0L8RPX7 [cytoplasm] + pmet_r_3826 [Golgi membrane] -> phosphatidylethanolamine (1-16:1, 2-18:1) [endoplasmic reticulum membrane] | several | - | A0A0L8RPX7_SACEU | -
phosphatidylethanolamine (1-16:1, 2-18:1) transport, Golgi membrane-ER membrane (reversible) (No2) | 1.0288e-10 prot_A0A0L8RNC1 [cytoplasm] + pmet_r_3826_REV [endoplasmic reticulum membrane] -> phosphatidylethanolamine (1-16:1, 2-18:1) [Golgi membrane] | several | - | A0A0L8RNC1_SACEU | -
phosphatidylethanolamine (1-16:1, 2-18:1) transport, Golgi membrane-ER membrane (reversible) (No3) | 1.0288e-10 prot_A0A0L8RPX7 [cytoplasm] + pmet_r_3826_REV [endoplasmic reticulum membrane] -> phosphatidylethanolamine (1-16:1, 2-18:1) [Golgi membrane] | several | - | A0A0L8RPX7_SACEU | -
phosphatidylethanolamine (1-16:1, 2-18:1) transport, ER membrane-cell envelope (reversible) (No2) | 1.0288e-10 prot_A0A0L8RNC1 [cytoplasm] + pmet_r_3890_REV [cell envelope] -> phosphatidylethanolamine (1-16:1, 2-18:1) [endoplasmic reticulum membrane] | several | - | A0A0L8RNC1_SACEU | -
phosphatidylethanolamine (1-16:1, 2-18:1) transport, ER membrane-cell envelope (reversible) (No3) | 1.0288e-10 prot_A0A0L8RPX7 [cytoplasm] + pmet_r_3890_REV [cell envelope] -> phosphatidylethanolamine (1-16:1, 2-18:1) [endoplasmic reticulum membrane] | several | - | A0A0L8RPX7_SACEU | -
phosphatidylethanolamine (1-16:1, 2-18:1) transport, ER membrane-cell envelope (No2) | 1.0288e-10 prot_A0A0L8RNC1 [cytoplasm] + pmet_r_3890 [endoplasmic reticulum membrane] -> phosphatidylethanolamine (1-16:1, 2-18:1) [cell envelope] | several | - | A0A0L8RNC1_SACEU | -
phosphatidylethanolamine (1-16:1, 2-18:1) transport, ER membrane-cell envelope (No3) | 1.0288e-10 prot_A0A0L8RPX7 [cytoplasm] + pmet_r_3890 [endoplasmic reticulum membrane] -> phosphatidylethanolamine (1-16:1, 2-18:1) [cell envelope] | several | - | A0A0L8RPX7_SACEU | -
phosphatidylethanolamine (1-18:0, 2-18:1) transport, Golgi membrane-ER membrane (No1) | 1.0288e-10 prot_A0A0L8RL89 [cytoplasm] + pmet_r_3827 [Golgi membrane] -> phosphatidylethanolamine (1-18:0, 2-18:1) [endoplasmic reticulum membrane] | several | - | A0A0L8RL89_SACEU | -
phosphatidylethanolamine (1-18:0, 2-18:1) [endoplasmic reticulum membrane] SLIME rxn | phosphatidylethanolamine (1-18:0, 2-18:1) [endoplasmic reticulum membrane] -> 0.746062 phosphatidylethanolamine backbone [endoplasmic reticulum membrane] + 0.284483 C18:0 chain [cytoplasm] + 0.282467 C18:1 chain [cytoplasm] | several | - | - | -
phosphatidylethanolamine (1-18:0, 2-18:1) transport, ER membrane-lipid particle | phosphatidylethanolamine (1-18:0, 2-18:1) [endoplasmic reticulum membrane] -> phosphatidylethanolamine (1-18:0, 2-18:1) [lipid particle] | several | - | - | -
phosphatidylethanolamine (1-18:0, 2-18:1) transport, ER membrane-lipid particle (reversible) | phosphatidylethanolamine (1-18:0, 2-18:1) [lipid particle] -> phosphatidylethanolamine (1-18:0, 2-18:1) [endoplasmic reticulum membrane] | several | - | - | -
phosphatidylethanolamine (1-18:0, 2-18:1) transport, mitochondrial membrane-ER membrane (reversible) | phosphatidylethanolamine (1-18:0, 2-18:1) [endoplasmic reticulum membrane] -> phosphatidylethanolamine (1-18:0, 2-18:1) [mitochondrial membrane] | several | - | - | -
phosphatidylethanolamine (1-18:0, 2-18:1) transport, mitochondrial membrane-ER membrane | phosphatidylethanolamine (1-18:0, 2-18:1) [mitochondrial membrane] -> phosphatidylethanolamine (1-18:0, 2-18:1) [endoplasmic reticulum membrane] | several | - | - | -
phosphatidylethanolamine (1-18:0, 2-18:1) transport, vacuolar membrane-ER membrane (reversible) | phosphatidylethanolamine (1-18:0, 2-18:1) [endoplasmic reticulum membrane] -> phosphatidylethanolamine (1-18:0, 2-18:1) [vacuolar membrane] | several | - | - | -
phosphatidylethanolamine (1-18:0, 2-18:1) transport, vacuolar membrane-ER membrane | phosphatidylethanolamine (1-18:0, 2-18:1) [vacuolar membrane] -> phosphatidylethanolamine (1-18:0, 2-18:1) [endoplasmic reticulum membrane] | several | - | - | -
phosphatidylethanolamine (1-18:0, 2-18:1) transport, ER membrane-cell envelope (arm) | phosphatidylethanolamine (1-18:0, 2-18:1) -> pmet_r_3891 | endoplasmic reticulum membrane | - | A0A0L8RL89_SACEU or A0A0L8RNC1_SACEU or A0A0L8RPX7_SACEU | -
phosphatidylethanolamine (1-18:0, 2-18:1) transport, ER membrane-cell envelope (No1) | 1.0288e-10 prot_A0A0L8RL89 [cytoplasm] + pmet_r_3891 [endoplasmic reticulum membrane] -> phosphatidylethanolamine (1-18:0, 2-18:1) [cell envelope] | several | - | A0A0L8RL89_SACEU | -
phosphatidylethanolamine (1-18:0, 2-18:1) transport, ER membrane-cell envelope (reversible) (arm) | phosphatidylethanolamine (1-18:0, 2-18:1) -> pmet_r_3891_REV | cell envelope | - | A0A0L8RL89_SACEU or A0A0L8RNC1_SACEU or A0A0L8RPX7_SACEU | -
phosphatidylethanolamine (1-18:0, 2-18:1) transport, ER membrane-cell envelope (reversible) (No1) | 1.0288e-10 prot_A0A0L8RL89 [cytoplasm] + pmet_r_3891_REV [cell envelope] -> phosphatidylethanolamine (1-18:0, 2-18:1) [endoplasmic reticulum membrane] | several | - | A0A0L8RL89_SACEU | -
phosphatidylethanolamine (1-18:0, 2-18:1) transport, Golgi membrane-ER membrane (reversible) (arm) | phosphatidylethanolamine (1-18:0, 2-18:1) -> pmet_r_3827_REV | endoplasmic reticulum membrane | - | A0A0L8RL89_SACEU or A0A0L8RNC1_SACEU or A0A0L8RPX7_SACEU | -
phosphatidylethanolamine (1-18:0, 2-18:1) transport, Golgi membrane-ER membrane (reversible) (No1) | 1.0288e-10 prot_A0A0L8RL89 [cytoplasm] + pmet_r_3827_REV [endoplasmic reticulum membrane] -> phosphatidylethanolamine (1-18:0, 2-18:1) [Golgi membrane] | several | - | A0A0L8RL89_SACEU | -
phosphatidylethanolamine (1-18:0, 2-18:1) transport, Golgi membrane-ER membrane (arm) | phosphatidylethanolamine (1-18:0, 2-18:1) -> pmet_r_3827 | Golgi membrane | - | A0A0L8RL89_SACEU or A0A0L8RNC1_SACEU or A0A0L8RPX7_SACEU | -
phosphatidylethanolamine (1-18:0, 2-18:1) transport, Golgi membrane-ER membrane (No2) | 1.0288e-10 prot_A0A0L8RNC1 [cytoplasm] + pmet_r_3827 [Golgi membrane] -> phosphatidylethanolamine (1-18:0, 2-18:1) [endoplasmic reticulum membrane] | several | - | A0A0L8RNC1_SACEU | -
phosphatidylethanolamine (1-18:0, 2-18:1) transport, Golgi membrane-ER membrane (No3) | 1.0288e-10 prot_A0A0L8RPX7 [cytoplasm] + pmet_r_3827 [Golgi membrane] -> phosphatidylethanolamine (1-18:0, 2-18:1) [endoplasmic reticulum membrane] | several | - | A0A0L8RPX7_SACEU | -
phosphatidylethanolamine (1-18:0, 2-18:1) transport, Golgi membrane-ER membrane (reversible) (No2) | 1.0288e-10 prot_A0A0L8RNC1 [cytoplasm] + pmet_r_3827_REV [endoplasmic reticulum membrane] -> phosphatidylethanolamine (1-18:0, 2-18:1) [Golgi membrane] | several | - | A0A0L8RNC1_SACEU | -
phosphatidylethanolamine (1-18:0, 2-18:1) transport, Golgi membrane-ER membrane (reversible) (No3) | 1.0288e-10 prot_A0A0L8RPX7 [cytoplasm] + pmet_r_3827_REV [endoplasmic reticulum membrane] -> phosphatidylethanolamine (1-18:0, 2-18:1) [Golgi membrane] | several | - | A0A0L8RPX7_SACEU | -
phosphatidylethanolamine (1-18:0, 2-18:1) transport, ER membrane-cell envelope (reversible) (No2) | 1.0288e-10 prot_A0A0L8RNC1 [cytoplasm] + pmet_r_3891_REV [cell envelope] -> phosphatidylethanolamine (1-18:0, 2-18:1) [endoplasmic reticulum membrane] | several | - | A0A0L8RNC1_SACEU | -
phosphatidylethanolamine (1-18:0, 2-18:1) transport, ER membrane-cell envelope (reversible) (No3) | 1.0288e-10 prot_A0A0L8RPX7 [cytoplasm] + pmet_r_3891_REV [cell envelope] -> phosphatidylethanolamine (1-18:0, 2-18:1) [endoplasmic reticulum membrane] | several | - | A0A0L8RPX7_SACEU | -
phosphatidylethanolamine (1-18:0, 2-18:1) transport, ER membrane-cell envelope (No2) | 1.0288e-10 prot_A0A0L8RNC1 [cytoplasm] + pmet_r_3891 [endoplasmic reticulum membrane] -> phosphatidylethanolamine (1-18:0, 2-18:1) [cell envelope] | several | - | A0A0L8RNC1_SACEU | -
phosphatidylethanolamine (1-18:0, 2-18:1) transport, ER membrane-cell envelope (No3) | 1.0288e-10 prot_A0A0L8RPX7 [cytoplasm] + pmet_r_3891 [endoplasmic reticulum membrane] -> phosphatidylethanolamine (1-18:0, 2-18:1) [cell envelope] | several | - | A0A0L8RPX7_SACEU | -